A KEGG organism pathway
Organism: Cyclobacterium marinum (Prokaryotes > Bacteria > Bacteroidota > Cyclobacterium)
The steps and any description are KEGG's general ones. This genome's genes are matched to them by orthology.

## Interactions and regulation (reference wiring, genes placed by orthology)
Lipopolysaccharide is linked to the complex of Cycma_0708 [wzt] + Cycma_0707 [wzm] (relation type not given).
Molybdate is linked to the complex of Cycma_2656 [modF] + Cycma_1526 [modC] + Cycma_1527 [modB] + Cycma_1528 [modA] (relation type not given).
Lipoprotein is linked to the complex of Cycma_2400 [lolD]/Cycma_2480 [lolD]/Cycma_4647 [lolD] + Cycma_1097 [lolC_E_F] group (Cycma_1097 [lolC_E_F], Cycma_2399 [lolC_E_F], Cycma_2479 [lolC_E_F], Cycma_4349 [lolC_E_F]) + Cycma_1097 [lolC_E_F] group (relation type not given).
Lipopolysaccharide is linked to the complex of Cycma_1084 [lptB] + Cycma_2372 [lptG] + Cycma_3129 [lptF] (relation type not given).
Heme is linked to the complex of Cycma_2421 [ccmB] + Cycma_2420 [ccmC] (relation type not given).
Phospholipid is linked to the complex of Cycma_0340 [mlaF] + Cycma_0341 [mlaE] + Cycma_0339 [mlaD] (relation type not given).

## Genes
Cycma_1528: molybdenum ABC transporter, periplasmic molybdate-binding protein [K02020]
Cycma_1527: molybdate ABC transporter, inner membrane subunit [K02018]
Cycma_1526: ABC transporter related protein [K02017; EC 7.3.2.5]
Cycma_2656: ABC transporter related protein [K05776]
Cycma_0339: Mammalian cell entry related domain protein [K02067]
Cycma_0341: protein of unknown function DUF140 [K02066]
Cycma_0340: ABC transporter related protein [K02065]
Cycma_0707: ABC-2 type transporter [K09690]
Cycma_0708: ABC transporter related protein [K09691; EC 7.5.2.14]
Cycma_1097: protein of unknown function DUF214 [K09808]
Cycma_2399: protein of unknown function DUF214 [K09808]
Cycma_2479: protein of unknown function DUF214 [K09808]
Cycma_4349: protein of unknown function DUF214 [K09808]
Cycma_2400: ABC transporter related protein [K09810; EC 7.6.2.-]
Cycma_2480: ABC transporter related protein [K09810; EC 7.6.2.-]
Cycma_4647: ABC transporter related protein [K09810; EC 7.6.2.-]
Cycma_2420: cytochrome c assembly protein [K02195]
Cycma_2421: cytochrome c-type biogenesis protein CcmB [K02194]
Cycma_3129: permease YjgP/YjgQ family protein [K07091]
Cycma_2372: permease YjgP/YjgQ family protein [K11720]
Cycma_1084: ABC transporter related protein [K06861; EC 7.5.2.5]
Cycma_4867: protein of unknown function DUF214 [K09811]
Cycma_0311: ABC transporter related protein [K09812]
Cycma_0796: ABC transporter related protein [K11085; EC 7.5.2.6]
Cycma_2080: ABC transporter related protein [K18889]
Cycma_0789: ABC transporter related protein [K18890]

This pathway is ABC transporters - Cyclobacterium marinum.
KEGG pathway cmr02010
Class: Environmental Information Processing > Membrane transport

The ATP-binding cassette (ABC) transporters form one of the largest known protein families, and are widespread in bacteria, archaea, and eukaryotes. They couple ATP hydrolysis to active transport of a wide variety of substrates such as ions, sugars, lipids, sterols, peptides, proteins, and drugs. The structure of a prokaryotic ABC transporter usually consists of three components; typically two integral membrane proteins each having six transmembrane segments, two peripheral proteins that bind and hydrolyze ATP, and a periplasmic (or lipoprotein) substrate-binding protein. Many of the genes for the three components form operons as in fact observed in many bacterial and archaeal genomes. On the other hand, in a typical eukaryotic ABC transporter, the membrane spanning protein and the ATP-binding protein are fused, forming a multi-domain protein with the membrane-spanning domain (MSD) and the nucleotide-binding domain (NBD).
